Pinene, camphor and geraniol degradation - Bordetella pseudohinzii
KEGG pathway bpdz00907
Organism: Bordetella pseudohinzii (Prokaryotes > Bacteria > Betaproteobacteria > Bordetella)
Genes are placed on KEGG's reference pathway by orthology. The organism may not use every step.
Class: Metabolism > Metabolism of terpenoids and polyketides

Reactions:
3-Hydroxy-3-(4-methylpent-3-en-1-yl)glutaryl-CoA => 7-Methyl-3-oxo-6-octenoyl-CoA. 3-Hydroxy-3-(4-methylpent-3-en-1-yl)glutaryl-CoA <=> 7-Methyl-3-oxo-6-octenoyl-CoA + Acetate (R08090, EC 4.1.3.4). Catalysed by hydroxymethylglutaryl-CoA lyase: BBN53_17990, BBN53_19525.
7-Methyl-3-oxo-6-octenoyl-CoA => 5-Methylhex-4-enoyl-CoA. 7-Methyl-3-oxo-6-octenoyl-CoA + CoA <=> 5-Methylhex-4-enoyl-CoA + Acetyl-CoA (R08091, EC 2.3.1.16). Catalysed by acetyl-CoA acyltransferase: BBN53_11460, BBN53_15495, BBN53_13590.
(2E)-5-Methylhexa-2,4-dienoyl-CoA => 3-Hydroxy-5-methylhex-4-enoyl-CoA. (2E)-5-Methylhexa-2,4-dienoyl-CoA + H2O <=> 3-Hydroxy-5-methylhex-4-enoyl-CoA (R08093, EC 4.2.1.17). Catalysed by enoyl-CoA hydratase: BBN53_01415; 3-hydroxyacyl-CoA dehydrogenase / enoyl-CoA hydratase / 3-hydroxybutyryl-CoA epimerase: BBN53_10115, BBN53_15480.
3-Hydroxy-5-methylhex-4-enoyl-CoA => 5-Methyl-3-oxo-4-hexenoyl-CoA. 3-Hydroxy-5-methylhex-4-enoyl-CoA + NAD+ <=> 5-Methyl-3-oxo-4-hexenoyl-CoA + NADH + H+ (R08094, EC 1.1.1.35). Catalysed by 3-hydroxyacyl-CoA dehydrogenase / enoyl-CoA hydratase / 3-hydroxybutyryl-CoA epimerase: BBN53_10115, BBN53_15480.
5-Methyl-3-oxo-4-hexenoyl-CoA => 3-Methylcrotonyl-CoA. 5-Methyl-3-oxo-4-hexenoyl-CoA + CoA <=> 3-Methylcrotonyl-CoA + Acetyl-CoA (R08095, EC 2.3.1.16). Catalysed by acetyl-CoA acyltransferase: BBN53_11460, BBN53_15495, BBN53_13590.
cis-2-Methyl-5-isopropylhexa-2,5-dienoyl-CoA => 3-Hydroxy-2,6-dimethyl-5-methylene-heptanoyl-CoA. cis-2-Methyl-5-isopropylhexa-2,5-dienoyl-CoA + H2O <=> 3-Hydroxy-2,6-dimethyl-5-methylene-heptanoyl-CoA (R06411, EC 4.2.1.17). Catalysed by enoyl-CoA hydratase: BBN53_01415; 3-hydroxyacyl-CoA dehydrogenase / enoyl-CoA hydratase / 3-hydroxybutyryl-CoA epimerase: BBN53_10115, BBN53_15480.
trans-2-Methyl-5-isopropylhexa-2,5-dienoyl-CoA => 3-Hydroxy-2,6-dimethyl-5-methylene-heptanoyl-CoA. trans-2-Methyl-5-isopropylhexa-2,5-dienoyl-CoA + H2O <=> 3-Hydroxy-2,6-dimethyl-5-methylene-heptanoyl-CoA (R06412, EC 4.2.1.17). Catalysed by enoyl-CoA hydratase: BBN53_01415; 3-hydroxyacyl-CoA dehydrogenase / enoyl-CoA hydratase / 3-hydroxybutyryl-CoA epimerase: BBN53_10115, BBN53_15480.
